Organism: Sinomicrobium oceani. Proteins placed by automatic annotation (unreviewed entries).

Sub-pathway: L-cysteine from L-serine
Step 2 of 2: cysteine synthase (EC 2.5.1.47). Genes: SAMN02927921_02741 (A0A1K1QPN8)
  O-acetyl-L-serine + hydrogen sulfide = L-cysteine + acetate [RHEA:14829]

Not placed at a step:
Other members. Genes: SAMN02927921_01836 (A0A1K1PKG9)

Pathway: L-cysteine biosynthesis (amino-acid biosynthesis) in Sinomicrobium oceani.
